EMBL GEMs Rhodococcus corynebacterioides NBRC 14404: Glycolysis / Gluconeogenesis
Organism: Rhodococcus corynebacterioides NBRC 14404
22 reactions and 37 genes.
The model file names no subsystems; reactions are grouped by the subsystem or pathway that their identifiers have in BiGG, VMH, KEGG or MetaCyc, so a group may be only a fragment of its pathway.

1. Alcohol dehydrogenase (ethanol, NADP), EC 1.1.1.1, 1.1.1.184, 1.1.1.2
   Ethanol + NADP+ <-> Acetaldehyde + H+ + NADPH  (cytosol)
   Genes: RC2_RS07690 or RC2_RS00665

2. Enolase, EC 4.2.1.11
   D-Glycerate 2-phosphate <-> H2O + Phosphoenolpyruvate  (cytosol)
   Genes: eno

3. Pyruvate kinase, EC 2.7.1.40
   ADP + H+ + Phosphoenolpyruvate -> ATP + Pyruvate  (cytosol)
   Genes: pyk

4. L-lactate dehydrogenase, EC 1.1.1.27
   L-Lactate + NAD+ <-> H+ + NADH + Pyruvate  (cytosol)
   Genes: mftD

5. Pyruvate dehydrogenase, EC 2.3.1.12
   CoA + NAD+ + Pyruvate -> Acetyl-CoA + CO2 + NADH  (cytosol)
   Genes: lpdA and sucB and WP_068147187.1

6. Glycine-cleavage complex, EC 1.8.1.4
   NAD+ + Dihydrolipolprotein -> H+ + NADH + Lipoylprotein  (cytosol)
   Genes: RC2_RS15430 and RC2_RS03070

7. Hexokinase (D-glucose:ATP), EC 2.7.1.2
   ATP + D-Glucose -> ADP + D-Glucose 6-phosphate + H+  (cytosol)
   Genes: RC2_RS07535 or RC2_RS10805 or RC2_RS08460 or WP_083529672.1

8. Glucose-6-phosphate isomerase, EC 5.3.1.9
   D-Glucose 6-phosphate <-> D-Fructose 6-phosphate  (cytosol)
   Genes: pgi

9. Fructose 6-phosphate aldolase, EC 4.1.2
   D-Fructose 6-phosphate <-> Dihydroxyacetone + Glyceraldehyde 3-phosphate  (cytosol)

10. Fructose-bisphosphate aldolase, EC 4.1.2.13
   D-Fructose 1,6-bisphosphate <-> Dihydroxyacetone phosphate + Glyceraldehyde 3-phosphate  (cytosol)
   Genes: fbaA

11. Triose-phosphate isomerase, EC 5.3.1.1
   Dihydroxyacetone phosphate <-> Glyceraldehyde 3-phosphate  (cytosol)
   Genes: tpiA

12. Glyceraldehyde-3-phosphate dehydrogenase, EC 1.2.1.59
   Glyceraldehyde 3-phosphate + NAD+ + Phosphate <-> 3-Phospho-D-glyceroyl phosphate + H+ + NADH  (cytosol)
   Genes: gap

13. Phosphoglycerate kinase, EC 2.7.2.3
   3-Phospho-D-glycerate + ATP <-> 3-Phospho-D-glyceroyl phosphate + ADP  (cytosol)
   Genes: RC2_RS13255

14. Phosphofructokinase, EC 2.7.1.11
   ATP + D-Fructose 6-phosphate -> ADP + D-Fructose 1,6-bisphosphate + H+  (cytosol)
   Genes: RC2_RS09385 or WP_082895593.1 or (RC2_RS10275 and RC2_RS01560)

15. Fructose-bisphosphatase, EC 3.1.3.11
   D-Fructose 1,6-bisphosphate + H2O -> D-Fructose 6-phosphate + Phosphate  (cytosol)
   Genes: glpX or WP_082895398.1

16. PEPCK re, EC 4.1.1.32
   GTP + Oxaloacetate -> CO2 + GDP + Phosphoenolpyruvate  (cytosol)
   Genes: RC2_RS08465

17. Phosphoglycerate mutase, EC 5.4.2.12
   D-Glycerate 2-phosphate <-> 3-Phospho-D-glycerate  (cytosol)
   Genes: RC2_RS07500 or WP_068145949.1 or WP_068146794.1 or RC2_RS11525 or RC2_RS01950 or RC2_RS06205

18. 1,4-alpha-glucan branching enzyme (glycogen -> bglycogen), EC 2.4.1.18
   Glycogen -> Branching glycogen  (cytosol)
   Genes: glgB

19. Glycogen debranching enzyme (bglycogen -> glycogen), EC 2.4.1.18
   Branching glycogen -> Glycogen  (cytosol)
   Genes: WP_068149544.1 or glgX

20. Glycogen phosphorylase
   Glycogen + Phosphate -> D-Glucose 1-phosphate  (cytosol)
   Genes: glgB or glgP

21. Glucose-1-phosphate adenylyltransferase, EC 2.7.7.27
   ATP + D-Glucose 1-phosphate + H+ -> ADPglucose + Diphosphate  (cytosol)
   Genes: glgC

22. Glycogen synthase (ADPGlc), EC 2.4.1.21
   ADPglucose -> ADP + Glycogen + H+  (cytosol)